One subsystem of EMBL GEMs Mycobacterium bohemicum DSM 44277, a genome-scale metabolic model of Mycobacterium bohemicum DSM 44277: 6 reactions and 2 genes.
The model file names no subsystems; reactions are grouped by the subsystem or pathway that their identifiers have in BiGG, VMH, KEGG or MetaCyc, so a group may be only a fragment of its pathway.

1. Lysine oxygenase, EC 1.13.12.2
   L-Lysine + O2 → CO2 + H+ + H2O + 5-Aminopentanamide  (cytosol)

2. APENTAMAH, EC 3.5.1.30
   H2O + 5-Aminopentanamide → 5-Aminopentanoate + Ammonia  (cytosol)

3. 5-aminopentanoate:2-oxoglutarate aminotransferase, EC 2.6.1.48
   2-Oxoglutarate + 5-Aminopentanoate ⇌ L-Glutamate + 5-Oxopentanoate  (cytosol)

4. Glutarate-semialdehyde:NAD+ oxidoreductase, EC 1.2.1.20
   H2O + NAD+ + 5-Oxopentanoate → 2 H+ + NADH + Glutarate  (cytosol)
   Genes: WP_085181030.1

5. Glutaryl-CoA synthetase, EC 6.2.1.6
   ATP + CoA + Glutarate → ADP + Phosphate + Glutaryl-CoA  (cytosol)

6. Glutaryl-CoA dehydrogenase (citosol), EC 1.3.99.7
   FAD + H+ + Glutaryl-CoA → Crotonoyl-CoA + CO2 + FADH2  (cytosol)
   Genes: WP_085179453.1

Genes: WP_085179453.1, WP_085181030.1

Subsystem: Lysine metabolism